AGORA2 Actinomyces massiliensis F0489: Butanoate metabolism
Organism: Actinomyces massiliensis F0489
4 reactions and 4 genes.

1. acetolactate decarboxylase, EC 4.1.1.5
   (S)-2-Acetolactate + H+ → (R)-Acetoin + CO2  (cytosol)
   Genes: HMPREF1318_RS09690

2. acyl-CoA dehydrogenase (butanoyl-CoA), EC 1.3.8.1
   crotonoyl-CoA(4-) + H+ + NADH ⇌ Butanoyl-CoA + NAD+  (cytosol)
   Genes: HMPREF1318_RS10030

3. (R)-3-Hydroxybutanoate:NAD+ oxidoreductase, EC 1.1.1.30
   (R)-3-hydroxybutyrate + NAD+ ⇌ Acetoacetate + H+ + NADH  (cytosol)
   Genes: HMPREF1318_RS02655

4. succinate-semialdehyde dehydrogenase (NAD), reversible, EC 1.2.1.16, 1.2.1.24
   H2O + NAD+ + Succinic semialdehyde ⇌ 2 H+ + NADH + Succinate  (cytosol)
   Genes: HMPREF1318_RS07605

Genes: HMPREF1318_RS09690, HMPREF1318_RS10030, HMPREF1318_RS02655, HMPREF1318_RS07605